Organism: Anaerovibrio lipolyticus. Proteins placed by automatic annotation (unreviewed entries).

Sub-pathway: D-alanine from L-alanine
Step 1 of 1: alanine racemase (EC 5.1.1.1). Genes: NZ47_13965 (A0A0B2JHQ2)
  L-alanine = D-alanine [RHEA:20249]

Pathway: D-alanine biosynthesis (amino-acid biosynthesis) in Anaerovibrio lipolyticus.
